Organism: Physcomitrium patens
Source: MapMan bin assignment (PLAZA 5.0)

Genes assigned to this bin (6):
LOC112279699 LOC112279758 LOC112288302 LOC112293071 Pp3c3_4690 Pp3s67_90

MapMan bin: Lipid metabolism > lipid degradation > triacylglycerol lipase activities > diacyl-/triacylglycerol lipase activities > lipase (OBL)
Identifier: 5.7.1.2.3
Parent bin: Lipid metabolism > lipid degradation > triacylglycerol lipase activities > diacyl-/triacylglycerol lipase activities
